Organism: Prasinoderma coloniale
Source: MapMan bin assignment (PLAZA 5.0)

Oxygenase (1):
PRCOL_00003307

Kinase (1):
PRCOL_00005101

Multifunctional pyrophosphorylase (1):
PRCOL_00000078

MapMan bin: Carbohydrate metabolism > nucleotide sugar biosynthesis > UDP-D-glucuronic acid biosynthesis > myo-inositol oxidation pathway (MIOP)
Identifier: 3.13.3.2
Parent bin: Carbohydrate metabolism > nucleotide sugar biosynthesis > UDP-D-glucuronic acid biosynthesis
Child terms with annotated genes: Carbohydrate metabolism > nucleotide sugar biosynthesis > UDP-D-glucuronic acid biosynthesis > myo-inositol oxidation pathway (MIOP) > myo-inositol oxygenase (1); Carbohydrate metabolism > nucleotide sugar biosynthesis > UDP-D-glucuronic acid biosynthesis > myo-inositol oxidation pathway (MIOP) > D-glucuronic acid kinase (1); Carbohydrate metabolism > nucleotide sugar biosynthesis > UDP-D-glucuronic acid biosynthesis > myo-inositol oxidation pathway (MIOP) > multifunctional UDP-monosaccharide pyrophosphorylase (1)
